Aeromonas sanarellii NS1
========================

Carbohydrate-active enzymes of this genome, by CAZy family (locus or protein name [GenBank protein]).
Taxonomy ID: 633415
Lineage: cellular organisms; Bacteria; Pseudomonadati; Pseudomonadota; Gammaproteobacteria; Aeromonadales; Aeromonadaceae; Aeromonas
Glycoside Hydrolases (GH) in 33 proteins; GlycosylTransferases (GT) in 28 proteins; Carbohydrate Esterases (CE) in 2 proteins; Carbohydrate-Binding Modules (CBM) in 13 proteins

GH1 (1): KXJ75_11200 [QXW31473.1]
GH2 (1): KXJ75_23105 [QXW29400.1]
GH5 (2): KXJ75_23155 [QXW29409.1]; KXJ75_23135 (fragment) [QXW31917.1]
GH13 (5): KXJ75_02795 (TreC) [QXW30140.1]; KXJ75_10495 [QXW31767.1]; KXJ75_17630 [QXW28522.1]; KXJ75_02210 [QXW30039.1]; KXJ75_03705 [QXW30300.1]
GH20 (1): KXJ75_08105 [QXW30989.1]
GH23 (5): KXJ75_17180 [QXW31849.1]; KXJ75_01620 [QXW29947.1]; KXJ75_08250 [QXW31747.1]; KXJ75_13945 (MltF) [QXW27947.1]; KXJ75_03050 (MltC) [QXW30182.1]
GH23+CBM50+CBM50+CBM50 (1): KXJ75_08285 [QXW31014.1]
GH32 (1): KXJ75_16490 [QXW28339.1]
GH36 (1): KXJ75_09920 [QXW31270.1]
GH43 (1): KXJ75_23180 [QXW29412.1]
GH73 (1): KXJ75_15610 (FlgJ) [QXW28202.1]
GH77 (1): KXJ75_20000 (MalQ) [QXW28903.1]
GH84 (1): KXJ75_07865 [QXW30949.1]
GH102 (1): KXJ75_12530 (MltA) [QXW27761.1]
GH103 (2): KXJ75_05730 (MltB) [QXW30618.1]; KXJ75_11420 [QXW31505.1]
GHnc (2): KXJ75_20610 [QXW31887.1]; KXJ75_11965 (MltG) [QXW31586.1]
GT1 (1): KXJ75_19550 [QXW28832.1]
GT2 (5): KXJ75_17615 [QXW28519.1]; KXJ75_15885 [QXW28241.1]; KXJ75_23770 [QXW31924.1]; KXJ75_19210 [QXW28775.1]; KXJ75_05140 [QXW31715.1]
GT4 (3): KXJ75_00535 [QXW29768.1]; KXJ75_15890 [QXW28242.1]; KXJ75_00545 [QXW29770.1]
GT5 (1): KXJ75_02985 (GlgA) [QXW30170.1]
GT9 (3): KXJ75_23765 (WaaF) [QXW29519.1]; KXJ75_23775 [QXW29520.1]; KXJ75_00175 [QXW29714.1]
GT19 (1): KXJ75_17725 (LpxB) [QXW28538.1]
GT28 (1): KXJ75_02530 (MurG) [QXW30097.1]
GT30 (1): KXJ75_23760 (WaaA) [QXW29518.1]
GT35 (1): KXJ75_12990 [QXW27819.1]
GT51 (4): KXJ75_09035 (PbpC) [QXW31138.1]; KXJ75_11390 (MtgA) [QXW31499.1]; KXJ75_06020 [QXW30664.1]; KXJ75_04015 (MrcB) [QXW30355.1]
GT104 (1): KXJ75_05865 (EarP) [QXW31719.1]
GT107+GT107 (1): KXJ75_00420 (fragment) [QXW29749.1]
GT119 (2): KXJ75_02525 (FtsW) [QXW30096.1]; KXJ75_05735 (RodA) [QXW30619.1]
GT121 (1): KXJ75_00540 [QXW29769.1]
GT135 (1): KXJ75_15895 (WzY) [QXW28243.1]
GTnc (1): KXJ75_17625 [QXW28521.1]
CE9 (1): KXJ75_08090 (NagA) [QXW30986.1]
CE11 (1): KXJ75_02555 (LpxC) [QXW30102.1]
CBM5+GH19 (1): KXJ75_12620 [QXW27776.1]
CBM34+GH13 (1): KXJ75_23455 (MalZ) [QXW29461.1]
CBM41+CBM48+GH13 (1): KXJ75_20270 (PulA) [QXW28932.1]
CBM48+GH13 (2): KXJ75_19995 (GlgB) [QXW28902.1]; KXJ75_19990 (GlgX) [QXW28901.1]
CBM50 (2): KXJ75_19375 [QXW28801.1]; KXJ75_01070 [QXW29851.1]
CBM50+CBM50 (1): KXJ75_03665 [QXW30293.1]
CBM73+GH18+CBM5 (1): KXJ75_04880 [QXW31710.1]
CBMnc (1): KXJ75_00135 [QXW29707.1]